A KEGG organism pathway
Organism: Mycobacteroides chelonae (Prokaryotes > Bacteria > Actinomycetota > Mycobacteroides)
The steps and any description are KEGG's general ones. This genome's genes are matched to them by orthology.
Only part of this genome's gene assignments is listed here.

Genes:
- BB28_00140: peptidyl-prolyl cis-trans isomerase A (cyclophilin A) [K03767; EC 5.2.1.8]

This pathway is Viral life cycle - HIV-1 - Mycobacteroides chelonae.
KEGG pathway mche03250
Class: Genetic Information Processing > Information processing in viruses
